1D-myo-inositol hexakisphosphate biosynthesis V (from Ins(1,3,4)P3)

Organism: Quercus suber
Source: CorkoakCyc enzyme list, placed on PMN pathways by enzyme name (computationally predicted pathway/genome database)

Identifier: PWY-6554
Synonyms: phytate biosynthesis
Pathway class: Phytate Biosynthesis
Linked pathways: phytate -> inositol diphosphates biosynthesis
Evidence in the reference record: computational

Summary (from the reference record of this pathway):
Summary from MetaCyc: General Background 1D-myo-inositol 1,2,3,4,5,6-hexakisphosphate (phytate, phytic acid) is one of the most prevalent forms of phosphorylated inositols in the eukaryotic cell, with a total concentration of 15-100 μM [PMID 3426614, 1684044, 8435066]. It's cellular distribution is not completely known - some of it is soluble, some is "wall-papered" around membranes, while some is bound to proteins [PMID 9838040]. In plant seeds, large amount of phytate are complexed with cations and deposited as globular inclusions in membrane-bound storage bodies [PMID 15700415]. The compound has been proposed to have a number of signaling roles, including regulation of insulin exocytosis [PMID 9114007], regulation of nuclear mRNA export [PMID 10390371, 10683435], binding of the clathrin assembly proteins AP2 and AP3 [PMID 1849645, 1371119], inhibition of clathrin cage assembly [PMID 7814377, 7829485], and inhibition of serine and threonine protein phosphatases that are thought to regulate L-type Ca2+ channels [PMID 9334307]. About This Pathway In plant cells phytate serves as a storage form of myo-inositol, phosphate and mineral nutrients for utilization during seed germination and seedling growth. It is deposited within single-membrane storage organelles referred to as protein bodies and is usually present as mixed complexes with different cations, including K+, Mg2+, Ca2+, Fe2+, and Zn2+, known as phytin [PMID 11590064, 8744268]. Although phytin only makes up about 1% of the seed weight, it may contain up to 80% of the total seed phosphorus [PMID 15700415]. Phytate is also present in other plant tissues and organs such as pollen, roots, tuber and turions in smaller quantities [PMID 14568069]. One phytate biosynthetic pathway found in plants proceeds from D-myo-inositol (1,4,5)-trisphosphate (produced by phospholipase C) as described in 1D-myo-inositol hexakisphosphate biosynthesis I (from Ins(1,4,5)P3) by a series of successive phosphorylations carried out by only two enzymes. A second, indirect pathway, has been suggested to occur via D-myo-inositol (1,3,4)-trisphosphate. The pathway is indirect because D-myo-inositol (1,3,4)-trisphosphate itself is produced from D-myo-inositol (1,4,5)-trisphosphate (see D-myo-inositol (1,3,4)-trisphosphate biosynthesis). However, once formed, D-myo-inositol (1,3,4)-trisphosphate can be phosphorylated by inositol-tetrakisphosphate 1-kinase [multifunctional] (AT5G16760.1), an enzyme that does not recognize D-myo-inositol (1,4,5)-trisphosphate as substrate [PMID 14568069]. The products of AT5G16760.1 are then phosphorylated further by the same enzymes used in 1D-myo-inositol hexakisphosphate biosynthesis I (from Ins(1,4,5)P3).

Reactions in order:
1. D-myo-inositol (1,3,4)-trisphosphate + ATP => H+ + D-myo-inositol (1,3,4,6)-tetrakisphosphate + ADP (EC 2.7.1.159; 2.7.1.133-RXN)
   enzyme: inositol 1,3,4-triphosphate 6 kinase, encoded by LOC112004346, LOC112006395, LOC112006601, LOC112006602, LOC112006606, LOC112006621, LOC112006623, LOC111984553, LOC112034521, LOC112036141, LOC112015849
2. D-myo-inositol (1,3,4,6)-tetrakisphosphate + ATP => H+ + D-myo-inositol 1,3,4,5,6-pentakisphosphate + ADP (EC 2.7.1.140; 2.7.1.140-RXN)
   no enzyme is linked to this step in the database
3. D-myo-inositol (1,3,4)-trisphosphate + ATP => H+ + D-myo-inositol (1,3,4,5)-tetrakisphosphate + ADP (EC 2.7.1.159; 2.7.1.139-RXN)
   enzyme: myo-inositol polyphosphate kinase, encoded by LOC112004346, LOC112006395, LOC112006601, LOC112006602, LOC112006606, LOC112006621, LOC112006623, LOC111984553, LOC112034521, LOC112036141, LOC112015849
4. D-myo-inositol (1,3,4,5)-tetrakisphosphate + ATP => H+ + D-myo-inositol 1,3,4,5,6-pentakisphosphate + ADP (EC 2.7.1.151; RXN-7184)
   no enzyme is linked to this step in the database
5. ATP + D-myo-inositol 1,3,4,5,6-pentakisphosphate => ADP + phytate + H+ (EC 2.7.1.158; RXN-7163)
   enzyme: inositol-1,3,4,5,6-pentakisphosphate 2-kinase, encoded by LOC112002394, LOC111998235, LOC112034521
   follows step 2

Genes (13): LOC112004346, LOC112006395, LOC112006601, LOC112006602, LOC112006606, LOC112006621, LOC112006623, LOC111984553, LOC112034521, LOC112036141, LOC112015849, LOC112002394, LOC111998235
